Pathway: Efferocytosis - Martelella sp. AD-3
KEGG pathway maad04148
Organism: Martelella sp. AD-3 (Prokaryotes > Bacteria > Alphaproteobacteria > Martelella)
The steps and any description are KEGG's general ones. This genome's genes are matched to them by orthology.
Class: Cellular Processes > Transport and catabolism

Genes:
  AZF01_16885: arginase [K01476; EC 3.5.3.1]
  AZF01_15260: ornithine decarboxylase [K01581; EC 4.1.1.17]
  AZF01_02755: ubiquinol-cytochrome c reductase iron-sulfur subunit [K00411; EC 7.1.1.8]
